ELOVL2: predicted functional interactions
Reactome functional interaction network. Organism: Homo sapiens.

ELOVL2 has a predicted functional interaction (classifier score) with ELOVL5 (0.94).